# Cell cycle organisation > organellar DNA replication > DNA recombination > Holliday junction resolvase (MOC1)

Organism: Malus domestica
Source: MapMan bin assignment (PLAZA 5.0)

Genes assigned to this bin (2):
- MD00G1134800
- MD00G1148000

Identifier: 13.5.7.3
Parent bin: Cell cycle organisation > organellar DNA replication > DNA recombination
